One subsystem of EMBL GEMs Chryseobacterium angstadtii KM, a genome-scale metabolic model of Chryseobacterium angstadtii KM: 4 reactions and 2 genes.
The model file names no subsystems; reactions are grouped by the subsystem or pathway that their identifiers have in BiGG, VMH, KEGG or MetaCyc, so a group may be only a fragment of its pathway.

1. Alpha-glucuronidase, de-branching xylan
   H2O + Xylan (4 backbone units, 1 glcur side chain) ⇌ D-Glucuronate + Xylotetraose  (cytosol)

2. Exo-xylosidase
   3 H2O + Xylotetraose ⇌ 4 D-Xylose  (cytosol)
   Genes: WP_048506436.1 or WP_048506485.1

3. Exo-xylosidase
   2 H2O + Xylotriose ⇌ 3 D-Xylose  (cytosol)
   Genes: WP_048506436.1 or WP_048506485.1

4. Exo-xylosidase
   H2O + Xylobiose ⇌ 2 D-Xylose  (cytosol)
   Genes: WP_048506436.1 or WP_048506485.1

Subsystem: Xylan Metabolism